Regulon: Pbr029435.1 targets
Species: Pyrus bretschneideri
Database: PlantRegMap
Method: promoter scan with the factor's binding motif, no further support

Genes with the motif in their promoter (86):
Pbr000168.1, Pbr000284.1, Pbr000547.1, Pbr000654.1, Pbr001296.1, Pbr001439.1, Pbr001634.1, Pbr001707.1, Pbr001839.1, Pbr002333.1, Pbr003046.1, Pbr003299.1, Pbr003581.1, Pbr003656.1, Pbr004130.1, Pbr005005.1, Pbr005669.1, Pbr006570.1, Pbr007692.1, Pbr008502.1, Pbr008628.1, Pbr009031.1, Pbr009041.1, Pbr010318.1, Pbr010604.1,
Pbr011524.1, Pbr011914.1, Pbr012188.1, Pbr012343.1, Pbr012783.1, Pbr013297.1, Pbr013883.1, Pbr014107.1, Pbr014123.1, Pbr014150.1, Pbr014179.1, Pbr014524.1, Pbr015269.1, Pbr015740.1, Pbr015827.1, Pbr017403.1, Pbr018457.1, Pbr019391.1, Pbr019579.3, Pbr019790.1, Pbr019944.1, Pbr020320.2, Pbr021468.1, Pbr022004.1, Pbr022187.1,
Pbr022700.1, Pbr022876.1, Pbr023123.1, Pbr023902.1, Pbr025764.1, Pbr026230.2, Pbr026677.1, Pbr027555.2, Pbr029730.1, Pbr029959.2, Pbr030603.1, Pbr031464.1, Pbr031493.1, Pbr031601.1, Pbr031663.1, Pbr031769.1, Pbr032017.1, Pbr032128.3, Pbr033108.1, Pbr034774.1, Pbr035442.1, Pbr035739.1, Pbr036497.1, Pbr036525.1, Pbr036773.1,
Pbr037808.1, Pbr037887.1, Pbr037937.1, Pbr038171.1, Pbr038533.1, Pbr040083.1, Pbr041652.1, Pbr041938.2, Pbr042136.1, Pbr042761.1, Pbr042867.1
